A KEGG organism pathway
Organism: Cuculus canorus (common cuckoo) (Eukaryotes > Animals > Birds > other Neoaves)
Genes are placed on KEGG's reference pathway by orthology. The organism may not use every step.
Only part of this genome's gene assignments is listed here.

[Reaction sequence 1 (genes listed for only part of it)]
Step 1: Dolichyl phosphate D-mannose + [Protein]-L-serine => (Man)1 (Ser/Thr)1. Dolichyl phosphate D-mannose + [Protein]-L-serine <=> Dolichyl phosphate + G13027 (R07620, EC 2.4.1.109). Catalysed by dolichyl-phosphate-mannose-protein mannosyltransferase: POMT2 (104064437), POMT1 (104066814).
Step 2: (Man)1 (Ser/Thr)1 => (GlcNAc)1 (Man)1 (Ser/Thr)1. UDP-N-acetyl-D-glucosamine + G13027 <=> UDP + G13087 (R11407, EC 2.4.1.312). Catalysed by protein O-mannose beta-1,4-N-acetylglucosaminyltransferase: POMGNT2 (104068815).
Step 3: (GlcNAc)1 (Man)1 (Ser/Thr)1 => O-mannose core M3. G13087 + UDP-N-acetyl-D-galactosamine <=> O-mannose core M3 + UDP (R12292, EC 2.4.1.313). Catalysed by beta-1,3-N-acetylgalactosaminyltransferase 2: B3GALNT2 (104060370).
Step 4: O-mannose core M3 => Phospho-core M3. O-mannose core M3 + ATP <=> Phospho-core M3 + ADP (R12293, EC 2.7.1.183). Catalysed by glycoprotein-mannosyl O6-kinase: POMK (104064683).
Step 5: New starting compound: CTP + D-Ribitol 5-phosphate => CDP-ribitol. CTP + D-Ribitol 5-phosphate <=> Diphosphate + CDP-ribitol (R02921, EC 2.7.7.40). Catalysed by D-ribitol-5-phosphate cytidylyltransferase: CRPPA (104068007).
Step 6: CDP-ribitol + Phospho-core M3 => (GalNAc)1 (GlcNAc)1 (Man)1 (Rib-ol)1 (P)2 (Ser/Thr)1. Phospho-core M3 + CDP-ribitol <=> G13093 + CMP (R12294, EC 2.7.8.-). Catalysed by fukutin: FKTN (104062626).
Step 7: (GalNAc)1 (GlcNAc)1 (Man)1 (Rib-ol)1 (P)2 (Ser/Thr)1 => (GalNAc)1 (GlcNAc)1 (Man)1 (Rib-ol)2 (P)3 (Ser/Thr)1. G13093 + CDP-ribitol <=> G13094 + CMP (R12295, EC 2.7.8.-). Catalysed by fukutin-related protein: FKRP (104054241).
Step 8: (GalNAc)1 (GlcNAc)1 (Man)1 (Rib-ol)2 (P)3 (Ser/Thr)1 => (GalNAc)1 (GlcNAc)1 (Man)1 (Rib-ol)2 (Xyl)1 (P)3 (Ser/Thr)1. UDP-D-xylose + G13094 <=> UDP + G13095 (R12244, EC 2.4.2.61). Catalysed by alpha-dystroglycan beta1,4-xylosyltransferase: RXYLT1 (104055181).
Step 9: (GalNAc)1 (GlcNAc)1 (Man)1 (Rib-ol)2 (Xyl)1 (P)3 (Ser/Thr)1 => (GalNAc)1 (GlcA)1 (GlcNAc)1 (Man)1 (Rib-ol)2 (Xyl)1 (P)3 (Ser/Thr)1. Reaction R12296.
Step 10: (GalNAc)1 (GlcA)1 (GlcNAc)1 (Man)1 (Rib-ol)2 (Xyl)1 (P)3 (Ser/Thr)1 => (GalNAc)1 (GlcA)1 (GlcNAc)1 (Man)1 (Rib-ol)2 (Xyl)2 (P)3 (Ser/Thr)1. G13096 + UDP-D-xylose <=> G13097 + UDP (R12297, EC 2.4.2.-). Catalysed by glycosyltransferase-like protein LARGE: LARGE1 (104065845), LARGE2 (104067349).
Step 11: (GalNAc)1 (GlcA)1 (GlcNAc)1 (Man)1 (Rib-ol)2 (Xyl)2 (P)3 (Ser/Thr)1 => (GalNAc)1 (GlcA)2 (GlcNAc)1 (Man)1 (Rib-ol)2 (Xyl)2 (P)3 (Ser/Thr)1. G13097 + UDP-D-glucuronate <=> G13098 + UDP (R12298, EC 2.4.1.-). Catalysed by glycosyltransferase-like protein LARGE: LARGE1, LARGE2.

[Further reactions]
- (Man)1 (Ser/Thr)1 => (GlcNAc)1 (Man)1 (Ser/Thr)1. UDP-N-acetyl-D-glucosamine + G13027 <=> UDP + G13026 (R07619, EC 2.4.1.-). Catalysed by beta-1,2-N-acetylglucosaminyltransferase: POMGNT1 (104060170).
- (GlcNAc)1 (Man)1 (Ser/Thr)1 => (GlcNAc)2 (Man)1 (Ser/Thr)1. UDP-N-acetyl-D-glucosamine + G13026 <=> UDP + G13028 (R07621, EC 2.4.1.-). Catalysed by mannosyl alpha-1,6-glycoprotein beta-1,6-N-acetyl-glucosaminyltransferase, isozyme B: MGAT5B (104068684).

[Other genes on the map]
- 104055803: galactosylgalactosylxylosylprotein 3-beta-glucuronosyltransferase 1 [K00735; EC 2.4.1.135]
- B3GAT1 (104066073): galactosylgalactosylxylosylprotein 3-beta-glucuronosyltransferase 1 isoform X3 [K00735; EC 2.4.1.135]
- ST3GAL3 (104057543): CMP-N-acetylneuraminate-beta-1,4-galactoside alpha-2,3-sialyltransferase isoform X1 [K00781; EC 2.4.3.6]
- FUT9 (104062423): 4-galactosyl-N-acetylglucosaminide 3-alpha-L-fucosyltransferase 9 isoform X1 [K03663; EC 2.4.1.152]
- B4GALT1 (104059508): beta-1,4-galactosyltransferase 1 isoform X1 [K07966; EC 2.4.1.22, 2.4.1.90, 2.4.1.38, 2.4.1.-]
- B4GALT2 (104057547): beta-1,4-galactosyltransferase 2 [K07967; EC 2.4.1.22, 2.4.1.90, 2.4.1.38, 2.4.1.-]
- 104055804: beta-1,4-galactosyltransferase 3 [K07968; EC 2.4.1.90, 2.4.1.38, 2.4.1.-]
- B4GALT3 (128849395): beta-1,4-galactosyltransferase 3 [K07968; EC 2.4.1.90, 2.4.1.38, 2.4.1.-]
- CHST10 (104056646): carbohydrate 3-sulfotransferase 10 [K09674; EC 2.8.2.-]
- B3GAT2 (104062708): galactosylgalactosylxylosylprotein 3-beta-glucuronosyltransferase 2 isoform X1 [K10157; EC 2.4.1.135]

This pathway is Mannose type O-glycan biosynthesis - Cuculus canorus (common cuckoo).
KEGG pathway cuca00515
Class: Metabolism > Glycan biosynthesis and metabolism
